L-histidine biosynthesis in Apibacter mensalis

Class: Amino-acid biosynthesis. Proteins placed by automatic annotation (unreviewed entries).

Sub-pathway: L-histidine from 5-phospho-alpha-D-ribose 1-diphosphate
Step 1 of 9: ATP phosphoribosyltransferase (EC 2.4.2.17). Genes: hisG (Ga0061079_10143, A0A0X3ALG7)
  1-(5-phospho-beta-D-ribosyl)-ATP + diphosphate = 5-phospho-alpha-D-ribose 1-diphosphate + ATP [RHEA:18473]
Step 2 of 9: phosphoribosyl-ATP diphosphatase (EC 3.6.1.31). Genes: Ga0061079_10689 (A0A0X3APN0)
  1-(5-phospho-beta-D-ribosyl)-ATP + H2O = 1-(5-phospho-beta-D-ribosyl)-5'-AMP + diphosphate + H(+) [RHEA:22828]
Step 3 of 9: phosphoribosyl-AMP cyclohydrolase (EC 3.5.4.19); phosphoribosyl-ATP diphosphatase (EC 3.6.1.31). Genes: hisI (Ga0061079_10150, A0A0X3AMY6)
  1-(5-phospho-beta-D-ribosyl)-5'-AMP + H2O = 1-(5-phospho-beta-D-ribosyl)-5-[(5-phospho-beta-D-ribosylamino)methylideneamino]imidazole-4-carboxamide [RHEA:20049]
  1-(5-phospho-beta-D-ribosyl)-ATP + H2O = 1-(5-phospho-beta-D-ribosyl)-5'-AMP + diphosphate + H(+) [RHEA:22828]
Step 4 of 9: 1-(5-phosphoribosyl)-5-[(5-phosphoribosylamino)methylideneamino]imidazole-4-carboxamide isomerase (EC 5.3.1.16). Genes: hisA (Ga0061079_10148, A0A0X3ALM2)
  1-(5-phospho-beta-D-ribosyl)-5-[(5-phospho-beta-D-ribosylamino)methylideneamino]imidazole-4-carboxamide = 5-[(5-phospho-1-deoxy-D-ribulos-1-ylimino)methylamino]-1-(5-phospho-beta-D-ribosyl)imidazole-4-carboxamide [RHEA:15469]
Step 5 of 9: imidazole glycerol-phosphate synthase (EC 4.3.2.10). Genes: hisF (Ga0061079_10149, A0A0X3AM85)
  5-[(5-phospho-1-deoxy-D-ribulos-1-ylimino)methylamino]-1-(5-phospho-beta-D-ribosyl)imidazole-4-carboxamide + L-glutamine = D-erythro-1-(imidazol-4-yl)glycerol 3-phosphate + 5-amino-1-(5-phospho-beta-D-ribosyl)imidazole-4-carboxamide + L-glutamate + H(+) [RHEA:24793]
Step 5 of 9: imidazole glycerol-phosphate synthase (EC 4.3.2.10); glutaminase (EC 3.5.1.2). Genes: hisH (Ga0061079_10147, A0A0X3AMG8)
  5-[(5-phospho-1-deoxy-D-ribulos-1-ylimino)methylamino]-1-(5-phospho-beta-D-ribosyl)imidazole-4-carboxamide + L-glutamine = D-erythro-1-(imidazol-4-yl)glycerol 3-phosphate + 5-amino-1-(5-phospho-beta-D-ribosyl)imidazole-4-carboxamide + L-glutamate + H(+) [RHEA:24793]
  L-glutamine + H2O = L-glutamate + NH4(+) [RHEA:15889]
Step 6 of 9: imidazoleglycerol-phosphate dehydratase (EC 4.2.1.19); histidinol-phosphatase (EC 3.1.3.15). Genes: hisB (Ga0061079_10146, A0A0X3ALP1)
  D-erythro-1-(imidazol-4-yl)glycerol 3-phosphate = 3-(imidazol-4-yl)-2-oxopropyl phosphate + H2O [RHEA:11040]
  L-histidinol phosphate + H2O = L-histidinol + phosphate [RHEA:14465]
Step 7 of 9: histidinol-phosphate transaminase (EC 2.6.1.9). Genes: hisC (Ga0061079_10145, A0A0X3ALW8)
  L-histidinol phosphate + 2-oxoglutarate = 3-(imidazol-4-yl)-2-oxopropyl phosphate + L-glutamate [RHEA:23744]
Step 9 of 9: histidinol dehydrogenase (EC 1.1.1.23). Genes: hisD (Ga0061079_10144, A0A0X3ALI0)
  L-histidinol + 2 NAD(+) + H2O = L-histidine + 2 NADH + 3 H(+) [RHEA:20641]
